SIX3: predicted functional interactions
Reactome functional interaction network. Organism: Homo sapiens.

- SIX3 has a predicted functional interaction (classifier score) with MTA1 (0.91), PAX6 (0.94), SIX6 (0.94), TLE1 (0.91).